# A6IIL7
Organism: Rattus norvegicus (translated from human by orthology)
Identifier: A6IIL7

Regulation collected from pathway and interaction resources:
1. A0A0G2JSI8 regulates transcription of A6IIL7 [HTRIdb; PMID 20610535]
2. Foxp3 regulates transcription of A6IIL7 [HTRIdb; PMID 20554955]
3. Tp63 (Tumor protein 63) induces transcription of A6IIL7 [HTRI, HTRIdb, DoRothEA confidence D; PMID 17521434]